Protein modification > phosphorylation > CAMK protein kinase superfamily > SNF1-related protein kinase (SnRK2)
Brassica napus, MapMan bin assignment (PLAZA 5.0)

Identifier: 18.4.5.2
Parent bin: Protein modification > phosphorylation > CAMK protein kinase superfamily

Genes assigned to this bin (31):
A04p17570 C06p30580 C03p62790 C08p14040 C03p04480 A07p27620 A07p43580 C01p04830 A01p00930 A06p07700 A09p64770 C07p24860 A06p07710 A03p04010 A08p33730 C01p37470 C04p52340 C01p01060 A03p62490 A01p04440 A01p29680 A03p47810 C06p52260 A06p30270 A07p17010
C05p09290 C07p45770 C09p68340 A10p28130 C08p48420 C07p60070
